Organism: Trichormus variabilis ATCC 29413. Proteins placed by automatic annotation (unreviewed entries).

Other members. Genes: Ava_4671 (Q3M418)

Pathway: hopanoid biosynthesis (secondary metabolite biosynthesis) in Trichormus variabilis ATCC 29413.
